Triacylglycerol biosynthesis in Sulfitobacter sediminilitoris

Class: Glycerolipid metabolism. Proteins placed by automatic annotation (unreviewed entries).

Member: diacylglycerol O-acyltransferase (EC 2.3.1.20). Genes: GV827_12550 (A0A6P0CD11)
  an acyl-CoA + a 1,2-diacyl-sn-glycerol = a triacyl-sn-glycerol + CoA [RHEA:10868]
